Protein modification > phosphorylation > AGC protein kinase superfamily > protein kinase (PDK)
Miscanthus sinensis, MapMan bin assignment (PLAZA 5.0)

Identifier: 18.4.6.2
Parent bin: Protein modification > phosphorylation > AGC protein kinase superfamily

Genes assigned to this bin (2):
- Misin05G369200
- Misin06G340700
